Fatty acid beta-oxidation in Malurus cyaneus samueli

Class: Lipid metabolism. Proteins placed by automatic annotation (unreviewed entries).

Member: carnitine O-palmitoyltransferase (EC 2.3.1.21). Genes: ENSMCSG00000005133.1 (A0A8C5THI0)
  (R)-carnitine + hexadecanoyl-CoA = O-hexadecanoyl-(R)-carnitine + CoA [RHEA:12661]
Member: carnitine O-palmitoyltransferase (EC 2.3.1.21); carnitine O-octanoyltransferase (EC 2.3.1.137). Genes: ENSMCSG00000012070.1 (A0A8C5U6A0)
  (R)-carnitine + hexadecanoyl-CoA = O-hexadecanoyl-(R)-carnitine + CoA [RHEA:12661]
  octanoyl-CoA + (R)-carnitine = O-octanoyl-(R)-carnitine + CoA [RHEA:17177]
  4,8-dimethylnonanoyl-CoA + (R)-carnitine = O-4,8-dimethylnonanoyl-(R)-carnitine + CoA [RHEA:44860]
  eicosanoyl-CoA + (R)-carnitine = O-eicosanoyl-(R)-carnitine + CoA [RHEA:44844]
  (R)-carnitine + (9Z)-octadecenoyl-CoA = O-(9Z)-octadecenoyl-(R)-carnitine + CoA [RHEA:44856]
  tetradecanoyl-CoA + (R)-carnitine = O-tetradecanoyl-(R)-carnitine + CoA [RHEA:44832]
  decanoyl-CoA + (R)-carnitine = O-decanoyl-(R)-carnitine + CoA [RHEA:44828]
  (R)-carnitine + octadecanoyl-CoA = O-octadecanoyl-(R)-carnitine + CoA [RHEA:44840]
  (5Z)-tetradecenoyl-CoA + (R)-carnitine = O-(5Z)-tetradecenoyl-(R)-carnitine + CoA [RHEA:44852]
  dodecanoyl-CoA + (R)-carnitine = O-dodecanoyl-R-carnitine + CoA [RHEA:40279]
  (9Z)-tetradecenoyl-CoA + (R)-carnitine = O-(9Z)-tetradecenoyl-(R)-carnitine + CoA [RHEA:44848]
Member: enoyl-CoA hydratase (EC 4.2.1.17); long-chain-3-hydroxyacyl-CoA dehydrogenase (EC 1.1.1.211). Genes: ENSMCSG00000003932.1 (A0A8C5X2N3)
  a (3S)-3-hydroxyacyl-CoA = a (2E)-enoyl-CoA + H2O [RHEA:16105]
  a 4-saturated-(3S)-3-hydroxyacyl-CoA = a (3E)-enoyl-CoA + H2O [RHEA:20724]
  (3S)-hydroxyhexadecanoyl-CoA + NAD(+) = 3-oxohexadecanoyl-CoA + NADH + H(+) [RHEA:31159]
  (3S)-hydroxydecanoyl-CoA + NAD(+) = 3-oxodecanoyl-CoA + NADH + H(+) [RHEA:31187]
  (3S)-hydroxyhexadecanoyl-CoA = (2E)-hexadecenoyl-CoA + H2O [RHEA:31163]
  (3S)-hydroxyoctanoyl-CoA + NAD(+) = 3-oxooctanoyl-CoA + NADH + H(+) [RHEA:31195]
  (3S)-3-hydroxydodecanoyl-CoA + NAD(+) = 3-oxododecanoyl-CoA + NADH + H(+) [RHEA:31179]
  (3S)-hydroxytetradecanoyl-CoA + NAD(+) = 3-oxotetradecanoyl-CoA + NADH + H(+) [RHEA:31167]
  (3S)-3-hydroxydodecanoyl-CoA = (2E)-dodecenoyl-CoA + H2O [RHEA:31075]
  (3S)-hydroxyoctanoyl-CoA = (2E)-octenoyl-CoA + H2O [RHEA:31199]
  a long-chain (3S)-3-hydroxy fatty acyl-CoA + NAD(+) = a long-chain 3-oxo-fatty acyl-CoA + NADH + H(+) [RHEA:52656]
  1'-[1,2-di-(9Z,12Z-octadecadienoyl)-sn-glycero-3-phospho]-3'-[1-(9Z,12Z-octadecadienoyl)-sn-glycero-3-phospho]-glycerol + (9Z,12Z)-octadecadienoyl-CoA = 1',3'-bis-[1,2-di-(9Z,12Z-octadecadienoyl)-sn-glycero-3-phospho]-glycerol + CoA [RHEA:43672]
  1'-[1,2-di-(9Z,12Z-octadecadienoyl)-sn-glycero-3-phospho]-3'-[1-(9Z,12Z-octadecadienoyl)-sn-glycero-3-phospho]-glycerol + (9Z)-octadecenoyl-CoA = 1'-[1,2-di-(9Z,12Z-octadecadienoyl)-sn-glycero-3-phospho]-3'-[1-(9Z,12Z-octadecadienoyl)-2-(9Z-octadecenoyl)-sn-glycero-3-phospho]-glycerol + CoA [RHEA:43676]
  1'-[1,2-di-(9Z,12Z-octadecadienoyl)-sn-glycero-3-phospho]-3'-[1-(9Z,12Z-octadecadienoyl)-sn-glycero-3-phospho]-glycerol + hexadecanoyl-CoA = 1'-[1,2-di-(9Z,12Z-octadecadienoyl)-sn-glycero-3-phospho]-3'-[1-(9Z,12Z-octadecadienoyl)-2-hexadecanoyl-sn-glycero-3-phospho]-glycerol + CoA [RHEA:43680]
Member: enoyl-CoA hydratase (EC 4.2.1.17); long-chain-3-hydroxyacyl-CoA dehydrogenase (EC 1.1.1.211). Genes: ENSMCSG00000003932.1 (A0A8C5TE44)
  a (3S)-3-hydroxyacyl-CoA = a (2E)-enoyl-CoA + H2O [RHEA:16105]
  a 4-saturated-(3S)-3-hydroxyacyl-CoA = a (3E)-enoyl-CoA + H2O [RHEA:20724]
  (3S)-hydroxyhexadecanoyl-CoA + NAD(+) = 3-oxohexadecanoyl-CoA + NADH + H(+) [RHEA:31159]
  (3S)-hydroxydecanoyl-CoA + NAD(+) = 3-oxodecanoyl-CoA + NADH + H(+) [RHEA:31187]
  (3S)-hydroxyoctanoyl-CoA + NAD(+) = 3-oxooctanoyl-CoA + NADH + H(+) [RHEA:31195]
  (3S)-hydroxyhexadecanoyl-CoA = (2E)-hexadecenoyl-CoA + H2O [RHEA:31163]
  (3S)-3-hydroxydodecanoyl-CoA = (2E)-dodecenoyl-CoA + H2O [RHEA:31075]
  (3S)-hydroxyoctanoyl-CoA = (2E)-octenoyl-CoA + H2O [RHEA:31199]
  (3S)-hydroxytetradecanoyl-CoA + NAD(+) = 3-oxotetradecanoyl-CoA + NADH + H(+) [RHEA:31167]
  (3S)-3-hydroxydodecanoyl-CoA + NAD(+) = 3-oxododecanoyl-CoA + NADH + H(+) [RHEA:31179]
  1'-[1,2-di-(9Z,12Z-octadecadienoyl)-sn-glycero-3-phospho]-3'-[1-(9Z,12Z-octadecadienoyl)-sn-glycero-3-phospho]-glycerol + (9Z)-octadecenoyl-CoA = 1'-[1,2-di-(9Z,12Z-octadecadienoyl)-sn-glycero-3-phospho]-3'-[1-(9Z,12Z-octadecadienoyl)-2-(9Z-octadecenoyl)-sn-glycero-3-phospho]-glycerol + CoA [RHEA:43676]
  1'-[1,2-di-(9Z,12Z-octadecadienoyl)-sn-glycero-3-phospho]-3'-[1-(9Z,12Z-octadecadienoyl)-sn-glycero-3-phospho]-glycerol + hexadecanoyl-CoA = 1'-[1,2-di-(9Z,12Z-octadecadienoyl)-sn-glycero-3-phospho]-3'-[1-(9Z,12Z-octadecadienoyl)-2-hexadecanoyl-sn-glycero-3-phospho]-glycerol + CoA [RHEA:43680]
  1'-[1,2-di-(9Z,12Z-octadecadienoyl)-sn-glycero-3-phospho]-3'-[1-(9Z,12Z-octadecadienoyl)-sn-glycero-3-phospho]-glycerol + (9Z,12Z)-octadecadienoyl-CoA = 1',3'-bis-[1,2-di-(9Z,12Z-octadecadienoyl)-sn-glycero-3-phospho]-glycerol + CoA [RHEA:43672]
  a long-chain (3S)-3-hydroxy fatty acyl-CoA + NAD(+) = a long-chain 3-oxo-fatty acyl-CoA + NADH + H(+) [RHEA:52656]
Member: enoyl-CoA hydratase (EC 4.2.1.17); long-chain-3-hydroxyacyl-CoA dehydrogenase (EC 1.1.1.211). Genes: ENSMCSG00000003932.1 (A0A8C5TF22)
  a (3S)-3-hydroxyacyl-CoA = a (2E)-enoyl-CoA + H2O [RHEA:16105]
  a 4-saturated-(3S)-3-hydroxyacyl-CoA = a (3E)-enoyl-CoA + H2O [RHEA:20724]
  (3S)-hydroxyhexadecanoyl-CoA + NAD(+) = 3-oxohexadecanoyl-CoA + NADH + H(+) [RHEA:31159]
  (3S)-hydroxydecanoyl-CoA + NAD(+) = 3-oxodecanoyl-CoA + NADH + H(+) [RHEA:31187]
  (3S)-hydroxyoctanoyl-CoA + NAD(+) = 3-oxooctanoyl-CoA + NADH + H(+) [RHEA:31195]
  (3S)-hydroxyhexadecanoyl-CoA = (2E)-hexadecenoyl-CoA + H2O [RHEA:31163]
  (3S)-3-hydroxydodecanoyl-CoA = (2E)-dodecenoyl-CoA + H2O [RHEA:31075]
  (3S)-hydroxyoctanoyl-CoA = (2E)-octenoyl-CoA + H2O [RHEA:31199]
  (3S)-hydroxytetradecanoyl-CoA + NAD(+) = 3-oxotetradecanoyl-CoA + NADH + H(+) [RHEA:31167]
  (3S)-3-hydroxydodecanoyl-CoA + NAD(+) = 3-oxododecanoyl-CoA + NADH + H(+) [RHEA:31179]
  1'-[1,2-di-(9Z,12Z-octadecadienoyl)-sn-glycero-3-phospho]-3'-[1-(9Z,12Z-octadecadienoyl)-sn-glycero-3-phospho]-glycerol + hexadecanoyl-CoA = 1'-[1,2-di-(9Z,12Z-octadecadienoyl)-sn-glycero-3-phospho]-3'-[1-(9Z,12Z-octadecadienoyl)-2-hexadecanoyl-sn-glycero-3-phospho]-glycerol + CoA [RHEA:43680]
  1'-[1,2-di-(9Z,12Z-octadecadienoyl)-sn-glycero-3-phospho]-3'-[1-(9Z,12Z-octadecadienoyl)-sn-glycero-3-phospho]-glycerol + (9Z)-octadecenoyl-CoA = 1'-[1,2-di-(9Z,12Z-octadecadienoyl)-sn-glycero-3-phospho]-3'-[1-(9Z,12Z-octadecadienoyl)-2-(9Z-octadecenoyl)-sn-glycero-3-phospho]-glycerol + CoA [RHEA:43676]
  1'-[1,2-di-(9Z,12Z-octadecadienoyl)-sn-glycero-3-phospho]-3'-[1-(9Z,12Z-octadecadienoyl)-sn-glycero-3-phospho]-glycerol + (9Z,12Z)-octadecadienoyl-CoA = 1',3'-bis-[1,2-di-(9Z,12Z-octadecadienoyl)-sn-glycero-3-phospho]-glycerol + CoA [RHEA:43672]
  a long-chain (3S)-3-hydroxy fatty acyl-CoA + NAD(+) = a long-chain 3-oxo-fatty acyl-CoA + NADH + H(+) [RHEA:52656]
Member: enoyl-CoA hydratase (EC 4.2.1.17); long-chain-3-hydroxyacyl-CoA dehydrogenase (EC 1.1.1.211). Genes: ENSMCSG00000003932.1 (A0A8C5TE25)
  a (3S)-3-hydroxyacyl-CoA = a (2E)-enoyl-CoA + H2O [RHEA:16105]
  a 4-saturated-(3S)-3-hydroxyacyl-CoA = a (3E)-enoyl-CoA + H2O [RHEA:20724]
  (3S)-hydroxyhexadecanoyl-CoA + NAD(+) = 3-oxohexadecanoyl-CoA + NADH + H(+) [RHEA:31159]
  (3S)-hydroxydecanoyl-CoA + NAD(+) = 3-oxodecanoyl-CoA + NADH + H(+) [RHEA:31187]
  (3S)-hydroxyoctanoyl-CoA + NAD(+) = 3-oxooctanoyl-CoA + NADH + H(+) [RHEA:31195]
  (3S)-hydroxyhexadecanoyl-CoA = (2E)-hexadecenoyl-CoA + H2O [RHEA:31163]
  (3S)-3-hydroxydodecanoyl-CoA + NAD(+) = 3-oxododecanoyl-CoA + NADH + H(+) [RHEA:31179]
  (3S)-hydroxytetradecanoyl-CoA + NAD(+) = 3-oxotetradecanoyl-CoA + NADH + H(+) [RHEA:31167]
  (3S)-hydroxyoctanoyl-CoA = (2E)-octenoyl-CoA + H2O [RHEA:31199]
  (3S)-3-hydroxydodecanoyl-CoA = (2E)-dodecenoyl-CoA + H2O [RHEA:31075]
  a long-chain (3S)-3-hydroxy fatty acyl-CoA + NAD(+) = a long-chain 3-oxo-fatty acyl-CoA + NADH + H(+) [RHEA:52656]
  1'-[1,2-di-(9Z,12Z-octadecadienoyl)-sn-glycero-3-phospho]-3'-[1-(9Z,12Z-octadecadienoyl)-sn-glycero-3-phospho]-glycerol + (9Z,12Z)-octadecadienoyl-CoA = 1',3'-bis-[1,2-di-(9Z,12Z-octadecadienoyl)-sn-glycero-3-phospho]-glycerol + CoA [RHEA:43672]
  1'-[1,2-di-(9Z,12Z-octadecadienoyl)-sn-glycero-3-phospho]-3'-[1-(9Z,12Z-octadecadienoyl)-sn-glycero-3-phospho]-glycerol + (9Z)-octadecenoyl-CoA = 1'-[1,2-di-(9Z,12Z-octadecadienoyl)-sn-glycero-3-phospho]-3'-[1-(9Z,12Z-octadecadienoyl)-2-(9Z-octadecenoyl)-sn-glycero-3-phospho]-glycerol + CoA [RHEA:43676]
  1'-[1,2-di-(9Z,12Z-octadecadienoyl)-sn-glycero-3-phospho]-3'-[1-(9Z,12Z-octadecadienoyl)-sn-glycero-3-phospho]-glycerol + hexadecanoyl-CoA = 1'-[1,2-di-(9Z,12Z-octadecadienoyl)-sn-glycero-3-phospho]-3'-[1-(9Z,12Z-octadecadienoyl)-2-hexadecanoyl-sn-glycero-3-phospho]-glycerol + CoA [RHEA:43680]
Member: carnitine O-octanoyltransferase (EC 2.3.1.137). Genes: ENSMCSG00000002815.1 (A0A8C5T8U9)
  octanoyl-CoA + (R)-carnitine = O-octanoyl-(R)-carnitine + CoA [RHEA:17177]
  4,8-dimethylnonanoyl-CoA + (R)-carnitine = O-4,8-dimethylnonanoyl-(R)-carnitine + CoA [RHEA:44860]
Member: 3-hydroxyacyl-CoA dehydrogenase (EC 1.1.1.35); enoyl-CoA hydratase (EC 4.2.1.17); Delta(3)-Delta(2)-enoyl-CoA isomerase (EC 5.3.3.8). Genes: ENSMCSG00000008095.1 (A0A8C5TR52)
  a (3S)-3-hydroxyacyl-CoA + NAD(+) = a 3-oxoacyl-CoA + NADH + H(+) [RHEA:22432]
  a 4-saturated-(3S)-3-hydroxyacyl-CoA = a (3E)-enoyl-CoA + H2O [RHEA:20724]
  a (3E)-enoyl-CoA = a 4-saturated (2E)-enoyl-CoA [RHEA:45228]
  a (3Z)-enoyl-CoA = a 4-saturated (2E)-enoyl-CoA [RHEA:45900]
  (3S)-hydroxyhexadecanoyl-CoA + NAD(+) = 3-oxohexadecanoyl-CoA + NADH + H(+) [RHEA:31159]
  (3S)-hydroxyhexanoyl-CoA = (2E)-hexenoyl-CoA + H2O [RHEA:30547]
  (3S)-hydroxydecanoyl-CoA = (2E)-decenoyl-CoA + H2O [RHEA:31191]
  (3S)-hydroxydecanoyl-CoA + NAD(+) = 3-oxodecanoyl-CoA + NADH + H(+) [RHEA:31187]
  (3E)-decenoyl-CoA = (2E)-decenoyl-CoA [RHEA:45752]
  (3E)-hexenoyl-CoA = (2E)-hexenoyl-CoA [RHEA:45736]
  (3S)-hydroxyhexadecanoyl-CoA = (2E)-hexadecenoyl-CoA + H2O [RHEA:31163]
  (3E,5Z)-tetradecadienoyl-CoA = (2E,5Z)-tetradecadienoyl-CoA [RHEA:47464]
  (3E,5Z)-octadienoyl-CoA = (2E,5Z)-octadienoyl-CoA [RHEA:49932]
  (3Z)-hexenoyl-CoA = (2E)-hexenoyl-CoA [RHEA:45748]
  (3S)-hydroxyhexadecanedioyl-CoA + NAD(+) = 3-oxohexadecanedioyl-CoA + NADH + H(+) [RHEA:40267]
  (2E)-hexadecenedioyl-CoA + H2O = (3S)-hydroxyhexadecanedioyl-CoA [RHEA:40259]
  (2S,3S)-3-hydroxy-2-methylbutanoyl-CoA = (2E)-2-methylbut-2-enoyl-CoA + H2O [RHEA:31119]
Member. Genes: ENSMCSG00000003932.1 (A0A8C5TDS3)
  (3S)-hydroxyhexadecanoyl-CoA + NAD(+) = 3-oxohexadecanoyl-CoA + NADH + H(+) [RHEA:31159]
  (3S)-hydroxydecanoyl-CoA + NAD(+) = 3-oxodecanoyl-CoA + NADH + H(+) [RHEA:31187]
  (3S)-hydroxyhexadecanoyl-CoA = (2E)-hexadecenoyl-CoA + H2O [RHEA:31163]
Other members. Genes: ENSMCSG00000011045.1 (A0A8C5U590)
